# Lysine biosynthesis - Phosphitispora sp. TUW77
KEGG pathway phos00300
Organism: Phosphitispora sp. TUW77 (Prokaryotes > Bacteria > Clostridia > Phosphitispora)
The steps and any description are KEGG's general ones. This genome's genes are matched to them by orthology.
Only part of this genome's gene assignments is listed here.
Class: Metabolism > Amino acid metabolism

Lysine biosynthesis, DAP aminotransferase pathway, aspartate => lysine (module M00527, complete in this genome):
1. L-Aspartate => 4-Phospho-L-aspartate. ATP + L-Aspartate <=> ADP + 4-Phospho-L-aspartate (R00480, EC 2.7.2.4). Catalysed by aspartate kinase: dapG (ABFY19_01395), dapG (ABFY19_08130).
2. 4-Phospho-L-aspartate => L-Aspartate 4-semialdehyde. Reaction R02291.
3. L-Aspartate 4-semialdehyde => (2S,4S)-4-Hydroxy-2,3,4,5-tetrahydrodipicolinate. L-Aspartate 4-semialdehyde + Pyruvate <=> (2S,4S)-4-Hydroxy-2,3,4,5-tetrahydrodipicolinate + H2O (R10147, EC 4.3.3.7). Catalysed by 4-hydroxy-tetrahydrodipicolinate synthase: dapA (ABFY19_08125).
4. (2S,4S)-4-Hydroxy-2,3,4,5-tetrahydrodipicolinate => 2,3,4,5-Tetrahydrodipicolinate. 2,3,4,5-Tetrahydrodipicolinate + NAD+ + H2O <=> (2S,4S)-4-Hydroxy-2,3,4,5-tetrahydrodipicolinate + NADH + H+ (R04198, EC 1.17.1.8). Catalysed by 4-hydroxy-tetrahydrodipicolinate reductase: dapB (ABFY19_08150). Alternatively: 2,3,4,5-Tetrahydrodipicolinate + NADP+ + H2O <=> (2S,4S)-4-Hydroxy-2,3,4,5-tetrahydrodipicolinate + NADPH + H+ (R04199, EC 1.17.1.8). Catalysed by 4-hydroxy-tetrahydrodipicolinate reductase: dapB.
5. 2,3,4,5-Tetrahydrodipicolinate <=> LL-2,6-Diaminoheptanedioate. LL-2,6-Diaminoheptanedioate + 2-Oxoglutarate <=> 2,3,4,5-Tetrahydrodipicolinate + L-Glutamate + H2O (R07613, EC 2.6.1.83). Catalysed by LL-diaminopimelate aminotransferase: ABFY19_09920.
6. LL-2,6-Diaminoheptanedioate <=> meso-2,6-Diaminoheptanedioate (R02735, EC 5.1.1.7). Catalysed by diaminopimelate epimerase: dapF (ABFY19_09925).
7. meso-2,6-Diaminoheptanedioate => L-Lysine. meso-2,6-Diaminoheptanedioate <=> L-Lysine + CO2 (R00451, EC 4.1.1.20). Catalysed by diaminopimelate decarboxylase: lysA (ABFY19_07170).

Further reactions:
N-Succinyl-2-L-amino-6-oxoheptanedioate <=> N-Succinyl-LL-2,6-diaminoheptanedioate. N-Succinyl-LL-2,6-diaminoheptanedioate + 2-Oxoglutarate <=> N-Succinyl-2-L-amino-6-oxoheptanedioate + L-Glutamate (R04475, EC 2.6.1.17). Catalysed by acetylornithine/N-succinyldiaminopimelate aminotransferase: ABFY19_01370.
UDP-N-acetylmuramoyl-L-alanyl-gamma-D-glutamyl-meso-2,6-diaminopimelate => UDP-N-acetylmuramoyl-L-alanyl-D-glutamyl-6-carboxy-L-lysyl-D-alanyl-D-alanine. ATP + UDP-N-acetylmuramoyl-L-alanyl-gamma-D-glutamyl-meso-2,6-diaminopimelate + D-Alanyl-D-alanine <=> ADP + Orthophosphate + UDP-N-acetylmuramoyl-L-alanyl-D-glutamyl-6-carboxy-L-lysyl-D-alanyl-D-alanine (R04617, EC 6.3.2.10). Catalysed by UDP-N-acetylmuramoyl-tripeptide--D-alanyl-D-alanine ligase: murF (ABFY19_09610), murF (ABFY19_10280).

Modules complete in this genome:
Lysine biosynthesis, DAP aminotransferase pathway, aspartate => lysine (M00527)
